Organism: Solanum tuberosum
Source: MapMan bin assignment (Mercator4 v7, UniTato)

Genes assigned to this bin (1):
- Soltu.DM.02G011930

MapMan bin: 27 > 6 > 1 > 4 > 2
Identifier: 27.6.1.4.2
Parent bin: 27 > 6 > 1 > 4
